Pathway: Adipocytokine signaling pathway - Anser cygnoides (swan goose)
KEGG pathway acyg04920
Organism: Anser cygnoides (swan goose) (Eukaryotes > Animals > Birds > Anseriformes)
Genes are placed on KEGG's reference pathway by orthology. The organism may not use every step.
Class: Organismal Systems > Endocrine system

Increased adipocyte volume and number are positively correlated with leptin production, and negatively correlated with production of adiponectin. Leptin is an important regulator of energy intake and metabolic rate primarily by acting at hypothalamic nuclei. Leptin exerts its anorectic effects by modulating the levels of neuropeptides such as NPY, AGRP, and alpha-MSH. This leptin action is through the JAK kinase, STAT3 phosphorylation, and nuclear transcriptional effect. Adiponectin lowers plasma glucose and FFAs. These effects are partly accounted for by adiponectin-induced AMPK activation, which in turn stimulates skeletal muscle fatty acid oxidation and glucose uptake. Furthermore, activation of AMPK by adiponectin suppresses endogenous glucose production, concomitantly with inhibition of PEPCK and G6Pase expression. The proinflammatory cytokine TNFalpha has been implicated as a link between obesity and insulin resistance. TNFalpha interferes with early steps of insulin signaling. Several data have shown that TNFalpha inhibits IRS1 tyrosine phosphorylation by promoting its serine phosphorylation. Among the serine/threonine kinases activated by TNFalpha, JNK, mTOR and IKK have been shown to be involved in this phosphorylation.

## Interactions and regulation (reference wiring, genes placed by orthology)
Key: -> activation, -| inhibition, => induced expression, =| repressed expression, --- binding, -+- dissociation, ..> indirect effect, -/- lost interaction, ... state change.
TNFRSF1A -> TRADD
TRADD -> TRAF2
TRAF2 -> MTOR; MAPK9/MAPK10/MAPK8; CHUK/IKBKB (indirect effect)
MTOR -| IRS1/IRS4/IRS2
CHUK/IKBKB phosphorylates NFKBIB/NFKBIA/NFKBIE
CHUK/IKBKB -| IRS1/IRS4/IRS2 (phosphorylation)
MAPK9/MAPK10/MAPK8 -| IRS1/IRS4/IRS2 (phosphorylation)
TNFRSF1B -> TRAF2
NFKB1 -+- NFKBIB/NFKBIA/NFKBIE
NFKB1 => SOCS3
SOCS3 -| IRS1/IRS4/IRS2; LEPR; JAK2
LEPR -> JAK2
LEPR -> PPARA; STK11 (indirect effect)
JAK2 -> STAT3; PTPN11/106044308 [PTPN11] (phosphorylation)
STAT3 => SOCS3; POMC; CPT1B/106044877 [CPT1A]
STAT3 =| PPARGC1A; AGRP; NPY/125181350 [NPY]
CPT1B/106044877 [CPT1A] is linked to ACSL5 group (ACSL5, ACSL6, ACSL1, ACSL3, ACSL4, ACSBG1, ACSBG2) via Acyl-CoA
ACSL5 group is linked to Fatty acid (relation type not given)
PPARA => CPT1B/106044877 [CPT1A]
PPARA is linked to Long-chain fatty acid (relation type not given)
STK11 -> PRKAA2 group (PRKAA2, PRKAA1, PRKAB1, PRKAB2, PRKAG2, PRKAG3, PRKAG1) (phosphorylation)
PRKAA2 group -> SLC2A1 (indirect effect)
PRKAA2 group -| PCK1/PCK2/136788786 [pckA]; G6PC2/G6PC1 (indirect effect)
PRKAA2 group -| ACACB (phosphorylation)
ACACB is linked to CPT1B/106044877 [CPT1A] via Malonyl-CoA
PRKCQ -> CHUK/IKBKB; MAPK9/MAPK10/MAPK8
PRKCQ is linked to Diacylglycerol (relation type not given)
AKT1/AKT3/AKT2 is linked to N-Acylsphingosine (relation type not given)
CD36 is linked to Fatty acid (relation type not given)
ADIPOQ -> ADIPOR2/ADIPOR1
ADIPOR2/ADIPOR1 -> PPARA (indirect effect)
ADIPOR2/ADIPOR1 --- APPL1
Calcium cation -> CAMKK2
CAMKK2 -> PRKAA2 group (phosphorylation)
RXRA/RXRB/RXRG is linked to 9-cis-Retinoic acid (relation type not given)

## Genes
G6PC2 (106029962): glucose-6-phosphatase 2 isoform X2 [K01084; EC 3.1.3.9]
G6PC1 (106048005): glucose-6-phosphatase catalytic subunit 1 [K01084; EC 3.1.3.9]
PCK1 (106041991): phosphoenolpyruvate carboxykinase, cytosolic [GTP] [K01596; EC 4.1.1.32]
PCK2 (125181711): phosphoenolpyruvate carboxykinase [GTP], mitochondrial isoform X1 [K01596; EC 4.1.1.32]
136788786: phosphoenolpyruvate carboxykinase [GTP], mitochondrial-like isoform X1 [K01596; EC 4.1.1.32]
ACSL5 (106031888): long-chain-fatty-acid--CoA ligase 5 [K01897; EC 6.2.1.3]
ACSL6 (106032757): long-chain-fatty-acid--CoA ligase 6 [K01897; EC 6.2.1.3]
ACSL1 (106035209): long-chain-fatty-acid--CoA ligase 1 [K01897; EC 6.2.1.3]
ACSL3 (106036242): fatty acid CoA ligase Acsl3 [K01897; EC 6.2.1.3]
ACSL4 (106038526): long-chain-fatty-acid--CoA ligase 4 isoform X1 [K01897; EC 6.2.1.3]
ACACB (106031086): acetyl-CoA carboxylase 2 isoform X1 [K01946; EC 6.4.1.2, 6.3.4.14, 2.1.3.15]
NFKB1 (106045319): nuclear factor NF-kappa-B p105 subunit [K02580]
NFKBIB (136787478): NF-kappa-B inhibitor beta [K02581]
TNFRSF1A (106045750): tumor necrosis factor receptor superfamily member 1A isoform X2 [K03158]
TRADD (106043109): tumor necrosis factor receptor type 1-associated DEATH domain protein [K03171]
TRAF2 (106037085): TNF receptor-associated factor 2 isoform X1 [K03173; EC 2.3.2.27]
MAPK9 (106032805): mitogen-activated protein kinase 9 isoform X1 [K04440; EC 2.7.11.24]
MAPK10 (106041872): mitogen-activated protein kinase 10 isoform X3 [K04440; EC 2.7.11.24]
MAPK8 (106047189): mitogen-activated protein kinase 8 isoform X1 [K04440; EC 2.7.11.24]
JAK2 (106046386): tyrosine-protein kinase JAK2 [K04447; EC 2.7.10.2]
AKT1 (106037213): RAC-alpha serine/threonine-protein kinase [K04456; EC 2.7.11.1]
AKT3 (106049522): RAC-gamma serine/threonine-protein kinase isoform X1 [K04456; EC 2.7.11.1]
AKT2 (106049631): RAC-beta serine/threonine-protein kinase [K04456; EC 2.7.11.1]
CHUK (106030064): inhibitor of nuclear factor kappa-B kinase subunit alpha isoform X1 [K04467; EC 2.7.11.10]
STAT3 (106048026): signal transducer and activator of transcription 3 [K04692]
SOCS3 (106046730): suppressor of cytokine signaling 3 [K04696]
NFKBIA (106038777): NF-kappa-B inhibitor alpha [K04734]
LEPR (106043619): leptin receptor isoform X1 [K05062]
TNFRSF1B (106040213): tumor necrosis factor receptor superfamily member 1B [K05141]
POMC (106038100): pro-opiomelanocortin [K05228]
AGRP (106033111): agouti-related protein isoform X1 [K05231]
NPY (106030129): pro-neuropeptide Y [K05232]
125181350: pancreatic hormone [K05232]
NFKBIE (106029750): NF-kappa-B inhibitor epsilon [K05872]
CD36 (106035563): platelet glycoprotein 4 [K06259]
IRS4 (106038523): insulin receptor substrate 4 [K07187]
IRS2 (106044455): insulin receptor substrate 2 [K07187]
PRKAA2 (106033088): 5'-AMP-activated protein kinase catalytic subunit alpha-2 [K07198; EC 2.7.11.31]
PRKAA1 (106036363): 5'-AMP-activated protein kinase catalytic subunit alpha-1 [K07198; EC 2.7.11.31]
PRKAB1 (106031361): 5'-AMP-activated protein kinase subunit beta-1 [K07199]
PRKAB2 (106041622): 5'-AMP-activated protein kinase subunit beta-2 isoform X1 [K07199]
PRKAG2 (106036828): 5'-AMP-activated protein kinase subunit gamma-2 isoform X8 [K07200]
PRKAG3 (106039315): 5'-AMP-activated protein kinase subunit gamma-3 isoform X2 [K07200]
PRKAG1 (106047717): 5'-AMP-activated protein kinase subunit gamma-1 isoform X1 [K07200]
PPARGC1A (106035743): peroxisome proliferator-activated receptor gamma coactivator 1-alpha isoform X2 [K07202]
MTOR (106040228): serine/threonine-protein kinase mTOR isoform X3 [K07203; EC 2.7.11.1]
IKBKB (106044397): inhibitor of nuclear factor kappa-B kinase subunit beta isoform X2 [K07209; EC 2.7.11.10]
PTPN11 (106031098): tyrosine-protein phosphatase non-receptor type 11 [K07293; EC 3.1.3.48]
106044308: tyrosine-protein phosphatase non-receptor type 11-like [K07293; EC 3.1.3.48]
PPARA (106038262): peroxisome proliferator-activated receptor alpha [K07294]
ADIPOQ (106040284): adiponectin [K07296]
ADIPOR2 (106030938): adiponectin receptor [K07297]
ADIPOR1 (106046119): adiponectin receptor [K07297]
STK11 (106048222): serine/threonine-protein kinase STK11 isoform X2 [K07298; EC 2.7.11.1]
SLC2A1 (106049732): MFS transporter, SP family, solute carrier family 2 (facilitated glucose transporter), member 1 [K07299]
CAMKK2 (106031146): calcium/calmodulin-dependent protein kinase kinase 2 isoform X1 [K07359; EC 2.7.11.17]
RXRA (106044107): retinoid X receptor alpha [K08524]
RXRB (136788354): retinoid X receptor beta [K08525]
RXRG (106041601): retinoid X receptor gamma [K08526]
APPL1 (106040513): DCC-interacting protein 13 alpha [K08733]
106044877: carnitine O-palmitoyltransferase 1, liver isoform isoform X1 [K08765; EC 2.3.1.21]
ACSBG1 (106033765): long-chain-fatty-acid--CoA ligase ACSBG1 isoform X1 [K15013; EC 6.2.1.3]
ACSBG2 (106048420): long-chain-fatty-acid--CoA ligase ACSBG2 isoform X1 [K15013; EC 6.2.1.3]
IRS1 (106036186): insulin receptor substrate 1 [K16172]
PRKCQ (106038746): protein kinase C theta type [K18052; EC 2.7.11.13]
CPT1B (106048146): carnitine O-palmitoyltransferase 1, muscle isoform isoform X1 [K19523; EC 2.3.1.21]
